Organism: Oryza sativa ssp. japonica
Source: MapMan bin assignment (PLAZA 5.0)

Genes assigned to this bin (5):
LOC4328023, LOC4330151, LOC4331375, LOC4336539, LOC9270984

MapMan bin: Protein modification > phosphorylation > TKL protein kinase superfamily > receptor-like protein kinase (RLCK-XIII)
Identifier: 18.4.1.43
Parent bin: Protein modification > phosphorylation > TKL protein kinase superfamily
